Organism: Musa acuminata
Source: MapMan bin assignment (PLAZA 5.0)

Genes assigned to this bin (1):
- Ma05_g02440

MapMan bin: Protein biosynthesis > organelle machinery > mitochondrial ribosome > large ribosomal subunit proteome > component mtRPL14
Identifier: 17.7.1.1.13
Parent bin: Protein biosynthesis > organelle machinery > mitochondrial ribosome > large ribosomal subunit proteome
